MapMan bin: Coenzyme metabolism > prenylquinone biosynthesis > plastoquinone biosynthesis > MSBQ-methyltransferase (APG1)
Species: Cucumis sativus L.
Database: MapMan bin assignment (PLAZA 5.0)
Identifier: 7.8.4.2
Parent bin: Coenzyme metabolism > prenylquinone biosynthesis > plastoquinone biosynthesis

Genes assigned to this bin (1):
- CsaV3_2G013820
